# Carbapenem biosynthesis - Shewanella polaris
KEGG pathway spol00332
Organism: Shewanella polaris (Prokaryotes > Bacteria > other Gammaproteobacteria > Shewanella)
Genes are placed on KEGG's reference pathway by orthology. The organism may not use every step.
Class: Metabolism > Biosynthesis of other secondary metabolites

[Reactions]
  L-Glutamate => L-Glutamyl 5-phosphate. ATP + L-Glutamate <=> ADP + L-Glutamyl 5-phosphate (R00239, EC 2.7.2.11). Catalysed by glutamate 5-kinase: proB (FH971_15220), proB (FH971_16135).
  L-Glutamyl 5-phosphate => L-Glutamate 5-semialdehyde. L-Glutamate 5-semialdehyde + Orthophosphate + NADP+ <=> L-Glutamyl 5-phosphate + NADPH + H+ (R03313, EC 1.2.1.41). Catalysed by glutamate-5-semialdehyde dehydrogenase: FH971_15215, FH971_16140.
